A KEGG organism pathway
Organism: Helicobacter mastomyrinus (Prokaryotes > Bacteria > Campylobacterota > Helicobacter)
The steps and any description are KEGG's general ones. This genome's genes are matched to them by orthology.
Only part of this genome's gene assignments is listed here.

[Genes]
* flgB (V3I05_09780): flagellar basal-body rod protein FlgB [K02387]
* flgC (V3I05_09785): flagellar basal-body rod protein FlgC [K02388]
* flgG (V3I05_04230): flagellar basal-body rod protein FlgG [K02392]
* flgH (V3I05_03525): flagellar L-ring protein FlgH [K02393]
* flgK (V3I05_03655): flagellar hook-associated protein 1 [K02396]
* flgL (V3I05_00785): flagellar hook-associated protein 3 FlgL [K02397]
* flhA (V3I05_07305): flagellar biosynthesis protein FlhA [K02400]
* flhB (V3I05_05580): flagellar biosynthesis protein FlhB [K02401]
* V3I05_01350: flagellin B [K02406]
* fliD (V3I05_03010): flagellar hook-associated protein 2 [K02407]
* fliE (V3I05_09790): flagellar hook-basal body complex protein FliE [K02408]
* fliF (V3I05_08180): flagellar M-ring protein FliF [K02409]
* fliG (V3I05_08185): flagellar motor switch protein FliG [K02410]
* fliH (V3I05_08190): flagellar assembly protein FliH [K02411]
* fliI (V3I05_08830): flagellum-specific ATP synthase [K02412; EC 7.4.2.8]
* fliL (V3I05_07265): flagellar protein FliL [K02415]
* fliM (V3I05_04200): flagellar motor switch protein FliM [K02416]
* fliY (V3I05_04205): flagellar motor switch protein FliN [K02417]
* fliN (V3I05_08345): flagellar motor switch protein FliN [K02417]
* fliP (V3I05_05985): flagellar biosynthesis protein FliP [K02419]
* fliQ (V3I05_08410): flagellar biosynthesis protein FliQ [K02420]
* fliR (V3I05_05975): flagellar biosynthesis protein FliR [K02421]
* fliS (V3I05_03015): flagellar secretion chaperone FliS [K02422]
* motA (V3I05_02660): chemotaxis protein MotA [K02556]
* motB (V3I05_02655): chemotaxis protein MotB [K02557]
* rpoD (V3I05_02730): RNA polymerase primary sigma factor [K03086]

Name of this pathway: Flagellar assembly - Helicobacter mastomyrinus
KEGG pathway hmy02040
Class: Cellular Processes > Cell motility
